A KEGG organism pathway
Organism: Bombus affinis (rusty patched bumble bee) (Eukaryotes > Animals > Insects > Hymenoptera)
Genes are placed on KEGG's reference pathway by orthology. The organism may not use every step.

Reactions:
* Lc3Cer => Lc4Cer. UDP-D-galactose + Lc3Cer <=> UDP + Lc4Cer (R06006, EC 2.4.1.86). Catalysed by beta-1,3-galactosyltransferase 1: 126922718.
* Lc4Cer => IV2Fuc-Lc4Cer. GDP-L-fucose + Lc4Cer <=> GDP + IV2Fuc-Lc4Cer (R06156, EC 2.4.1.69). Catalysed by galactoside 2-L-fucosyltransferase 1/2: 126924378.
* (Gal)3 (Glc)1 (GlcNAc)1 (Cer)1 => Type IB glycolipid. GDP-L-fucose + G00038 <=> GDP + Type IB glycolipid (R06170, EC 2.4.1.69). Catalysed by galactoside 2-L-fucosyltransferase 1/2: 126924378.
* nLc6Cer => VI2Fuc-nLc6. GDP-L-fucose + nLc6Cer <=> GDP + VI2Fuc-nLc6 (R06035, EC 2.4.1.69). Catalysed by galactoside 2-L-fucosyltransferase 1/2: 126924378.
* IV3Gala-nLc4-Cer => Type II B antigen. GDP-L-fucose + IV3Gala-nLc4-Cer <=> GDP + Type II B antigen (R06027, EC 2.4.1.-). Catalysed by galactoside 2-L-fucosyltransferase 1/2: 126924378.
* Paragloboside => IV2Fuc-nLc4Cer. GDP-L-fucose + Paragloboside <=> GDP + IV2Fuc-nLc4Cer (R06024, EC 2.4.1.69). Catalysed by galactoside 2-L-fucosyltransferase 1/2: 126924378.
* Paragloboside => IV4Gala-nLc4-Cer. UDP-D-galactose + Paragloboside <=> UDP + IV4Gala-nLc4-Cer (R11375, EC 2.4.1.228). Catalysed by lactosylceramide 4-alpha-galactosyltransferase: 126922958.
* Gal-TypeIIA glycolipid => Type IIIH glycolipid. GDP-L-fucose + Gal-TypeIIA glycolipid <=> GDP + Type IIIH glycolipid (R06031, EC 2.4.1.69). Catalysed by galactoside 2-L-fucosyltransferase 1/2: 126924378.
* (Gal)4 (GalNAc)1 (Glc)1 (GlcNAc)2 (LFuc)1 (Cer)1 => (Gal)4 (GalNAc)1 (Glc)1 (GlcNAc)2 (LFuc)2 (Cer)1. GDP-L-fucose + G00073 <=> GDP + G00074 (R06041, EC 2.4.1.69). Catalysed by galactoside 2-L-fucosyltransferase 1/2: 126924378.
* GDP-L-fucose + iso-nLc8Cer <=> GDP + Monofucosyllactoisooctaosylceramide (R06085, EC 2.4.1.69). Catalysed by galactoside 2-L-fucosyltransferase 1/2: 126924378.
* GDP-L-fucose + Monofucosyllactoisooctaosylceramide <=> GDP + G00079 (R06086, EC 2.4.1.69). Catalysed by galactoside 2-L-fucosyltransferase 1/2: 126924378.
* GDP-L-fucose + iso-nLc8Cer <=> GDP + Monofucosyllactoisooctaosylceramide (R06089, EC 2.4.1.69). Catalysed by galactoside 2-L-fucosyltransferase 1/2: 126924378.
* GDP-L-fucose + Monofucosyllactoisooctaosylceramide <=> GDP + G00079 (R06090, EC 2.4.1.69). Catalysed by galactoside 2-L-fucosyltransferase 1/2: 126924378.

The pathway described above: Glycosphingolipid biosynthesis - lacto and neolacto series - Bombus affinis (rusty patched bumble bee)
KEGG pathway baff00601
Class: Metabolism > Glycan biosynthesis and metabolism
